Path2Models BMID000000140447: Nicotinate and nicotinamide metabolism
Organism: Photorhabdus asymbiotica subsp. asymbiotica (strain ATCC 43949 / 3105-77)
25 reactions and 35 genes.
The model assigns no subsystems; reactions are grouped by the KEGG pathway of their KEGG reaction, so a group may be only a fragment of its pathway. Arrows are two-way because the pipeline did not curate directions.

1. L-aspartate:oxygen oxidoreductase (MNXR55085_i), EC 1.4.3.16
   H(+) + hydrogen peroxide + Iminoaspartate ⇌ dioxygen + L-aspartate(1-)  (intracellular)
   Genes: PAU_01298 or MetaCyc_GJQ0_1347_MONOMER

2. L-aspartate:NADP+ oxidoreductase (deaminating) (MNXR60407_i), EC 1.4.1.21
   H(+) + H(+) + Iminoaspartate + NADPH ⇌ L-aspartate(1-) + NADP(+)  (intracellular)
   Genes: PAU_01298

3. L-aspartate:NAD+ oxidoreductase (deaminating) (MNXR55081_i), EC 1.4.1.21
   H(+) + H(+) + NADH(2-) + Iminoaspartate ⇌ L-aspartate(1-) + NAD(+)  (intracellular)
   Genes: PAU_01298

4. Deamido-NAD+:L-glutamine amido-ligase (AMP-forming) (MNXR33034_i), EC 6.3.1.5, 6.3.5.1
   H2O + ATP + deamido-NAD(2-) + L-glutamine zwitterion ⇌ H(+) + diphosphate(3-) + AMP + NAD(+) + L-glutamate  (intracellular)
   Genes: PAU_01329 or MetaCyc_GJQ0_1379_MONOMER

5. NAD+ phosphohydrolase (MNXR3745_i), EC 3.6.1.22, 3.6.1.9, 6.5.1.2
   H2O + NAD(+) ⇌ 2 H(+) + AMP + beta-nicotinamide D-ribonucleotide  (intracellular)
   Genes: PAU_00399 or MetaCyc_GJQ0_410_MONOMER

6. ATP:nicotinamide-nucleotide adenylyltransferase (MNXR3827_i), EC 2.7.7.1, 2.7.7.18
   H(+) + ATP + beta-nicotinamide D-ribonucleotide ⇌ diphosphate(3-) + NAD(+)  (intracellular)
   Genes: PAU_03159 or MetaCyc_GJQ0_538_MONOMER

7. ATP:NAD+ 2'-phosphotransferase (MNXR3759_i), EC 2.7.1.23
   H(+) + NADP(+) + ADP ⇌ ATP + NAD(+)  (intracellular)
   Genes: PAU_01274 or PAU_02397 or PAU_02398 or PAU_04232 or MetaCyc_GJQ0_1323_MONOMER

8. NADPH:NAD+ oxidoreductase (MNXR3771_i), EC 1.6.1.1, 1.6.1.2
   NADPH + NAD(+) ⇌ NADH(2-) + NADP(+)  (intracellular)
   Genes: PAU_04232 or PAU_02397 or PAU_02398 or PAU_01274 or MetaCyc_GJQ0_4388_MONOMER or MetaCyc_GJQ0_2471_MONOMER or MetaCyc_GJQ0_2472_MONOMER

9. NADP+ 2'-phosphohydrolase (MNXR3767_i), EC 3.1.3.-
   H2O + NADP(+) ⇌ NAD(+) + phosphate  (intracellular)
   Genes: MetaCyc_GJQ0_636_MONOMER

10. deamido-NAD+:ammonia ligase (AMP-forming) (MNXR3769_i), EC 6.3.1.5, 6.3.5.1
   H(+) + diphosphate(3-) + AMP + NAD(+) ⇌ NH4(+) + ATP + deamido-NAD(2-)  (intracellular)
   Genes: PAU_01329 or MetaCyc_GJQ0_1379_MONOMER

11. Deamino-NAD+ nucleotidohydrolase (MNXR1659_i), EC 3.6.1.22, 3.6.1.9
   H2O + deamido-NAD(2-) ⇌ 2 H(+) + AMP + nicotinate beta-D-ribonucleotide  (intracellular)
   Genes: PAU_00399

12. Nicotinate-nucleotide:pyrophosphate phosphoribosyltransferase (carboxylating) (MNXR55770_i), EC 2.4.2.19
   2 H(+) + 5-phosphoribosyl diphosphate + quinolinate(2-) ⇌ diphosphate(3-) + CO(2) + nicotinate beta-D-ribonucleotide  (intracellular)
   Genes: PAU_01130 or MetaCyc_GJQ0_1175_MONOMER

13. Nicotinate D-ribonucleotide phosphohydrolase (MNXR3870_i), EC 3.1.3.5
   nicotinate beta-D-ribonucleotide + H2O ⇌ beta-D-ribosylnicotinate + phosphate  (intracellular)
   Genes: PAU_00689 or PAU_00979 or PAU_01516 or PAU_03505

14. Nicotinate D-ribonucleoside:orthophosphate ribosyltransferase (MNXR3856_i), EC 2.4.2.1
   H(+) + nicotinate + alpha-D-ribose 1-phosphate(2-) ⇌ beta-D-ribosylnicotinate + phosphate  (intracellular)
   Genes: PAU_00516

15. ATP:nicotinamide-nucleotide adenylyltransferase (MNXR3836_i), EC 2.7.7.1, 2.7.7.18
   H(+) + nicotinate beta-D-ribonucleotide + ATP ⇌ diphosphate(3-) + deamido-NAD(2-)  (intracellular)
   Genes: PAU_03159 or MetaCyc_GJQ0_3263_MONOMER

16. Nicotinate D-ribonucleotide:diphosphate phosphoribosyltransferase (MNXR55749_i), EC 2.4.2.11
   H(+) + nicotinate + 5-phosphoribosyl diphosphate ⇌ diphosphate(3-) + nicotinate beta-D-ribonucleotide  (intracellular)
   Genes: PAU_02762 or MetaCyc_GJQ0_2844_MONOMER

17. Nicotinamide-D-ribonucleotide amidohydrolase (MNXR3828_i), EC 3.5.1.42
   H2O + beta-nicotinamide D-ribonucleotide ⇌ NH4(+) + nicotinate beta-D-ribonucleotide  (intracellular)
   Genes: MetaCyc_GJQ0_3329_MONOMER

18. Nicotinamide amidohydrolase (MNXR3835_i), EC 3.5.1.19
   H2O + nicotinamide ⇌ NH4(+) + nicotinate  (intracellular)
   Genes: PAU_01977 or MetaCyc_GJQ0_2048_MONOMER

19. NAD nucleosidase, mitochondrial (MNXR3760_i), EC 3.2.2.5, 3.2.2.6, 3.5.1.-
   H2O + NAD(+) ⇌ H(+) + nicotinamide + ADP-D-ribose  (intracellular)

20. N-ribosylnicotinamide ribohydrolase (MNXR56074_i), EC 3.2.2.1, 3.2.2.3
   H(+) + nicotinamide + beta-D-ribose ⇌ beta-nicotinamide D-riboside + H2O  (intracellular)
   Genes: PAU_00466 or PAU_01770

21. Nicotinamide ribonucleotide phosphohydrolase (MNXR15016_i), EC 3.1.3.5
   H2O + beta-nicotinamide D-ribonucleotide ⇌ beta-nicotinamide D-riboside + phosphate  (intracellular)
   Genes: PAU_00689 or PAU_00979 or PAU_01516 or PAU_03505 or MetaCyc_GJQ0_2469_MONOMER

22. N-Ribosylnicotinamide:orthophosphate ribosyltransferase (MNXR4360_i), EC 2.4.2.1
   H(+) + nicotinamide + alpha-D-ribose 1-phosphate(2-) ⇌ beta-nicotinamide D-riboside + phosphate  (intracellular)
   Genes: PAU_00516

23. ATP:N-ribosylnicotinamide 5'-phosphotransferase (MNXR4644_i), EC 2.7.1.22
   H(+) + beta-nicotinamide D-ribonucleotide + ADP ⇌ beta-nicotinamide D-riboside + ATP  (intracellular)
   Genes: MetaCyc_GJQ0_538_MONOMER

24. Nicotinamide D-ribonucleotide phosphoribohydrolase (MNXR55768_i), EC 3.2.2.14
   H2O + beta-nicotinamide D-ribonucleotide ⇌ H(+) + nicotinamide + D-ribose 5-phosphate  (intracellular)

25. glycerone phosphate:iminosuccinate alkyltransferase (cyclizing) (MNXR55871_i), EC 2.5.1.72
   Iminoaspartate + glycerone phosphate ⇌ 2 H2O + quinolinate(2-) + phosphate  (intracellular)
   Genes: PAU_02953 or MetaCyc_GJQ0_3034_MONOMER

Genes: PAU_00399, PAU_01298, MetaCyc_GJQ0_1347_MONOMER, PAU_02953, MetaCyc_GJQ0_3034_MONOMER, PAU_01130, MetaCyc_GJQ0_1175_MONOMER, PAU_00689, PAU_00979, PAU_01516, PAU_03505, PAU_00516, PAU_03159, MetaCyc_GJQ0_3263_MONOMER, PAU_01329, MetaCyc_GJQ0_1379_MONOMER, PAU_02762, MetaCyc_GJQ0_2844_MONOMER, PAU_01977, MetaCyc_GJQ0_2048_MONOMER, MetaCyc_GJQ0_410_MONOMER, MetaCyc_GJQ0_538_MONOMER, MetaCyc_GJQ0_2469_MONOMER, PAU_00466, PAU_01770, PAU_01274, PAU_02397, PAU_02398, PAU_04232, MetaCyc_GJQ0_1323_MONOMER, MetaCyc_GJQ0_4388_MONOMER, MetaCyc_GJQ0_2471_MONOMER, MetaCyc_GJQ0_2472_MONOMER, MetaCyc_GJQ0_636_MONOMER, MetaCyc_GJQ0_3329_MONOMER